Acetyl-CoA biosynthesis in Acetobacter pomorum

Class: Metabolic intermediate biosynthesis. Proteins placed by automatic annotation (unreviewed entries).

Sub-pathway: acetyl-CoA from acetate
Step 1 of 2: acetate kinase (EC 2.7.2.1). Genes: ackA (CSR02_09980, A0A2G4RB66), ackA (CSR02_04520, A0A2G4RDU4)
  acetate + ATP = acetyl phosphate + ADP [RHEA:11352]
